Oxidoreductases: acting on single donors with incorporation of molecular oxygen (oxygenases). The oxygen incorporated need not be derived from O2 (EC 1.13) in the metabolic network rhea_XANCP of Xanthomonas campestris pv. campestris (strain ATCC 33913 / DSM 3586 / NCPPB 528 / LMG 568 / P 25)

- homogentisate 1,2-dioxygenase: 4-maleylacetoacetate + H(+) <=> homogentisate + O2 [generic compartment 1]. Genes: XCC0438. EC 1.13.11.5
- acireductone dioxygenase (Ni(2+)-requiring): 1,2-dihydroxy-5-(methylsulfanyl)pent-1-en-3-one + O2 <=> 2 H(+) + formate + CO + 3-(methylsulfanyl)propanoate [generic compartment 1]. Genes: XCC1819. EC 1.13.11.53
- tryptophan 2,3-dioxygenase: L-tryptophan + O2 <=> N-formyl-L-kynurenine [generic compartment 1]. Genes: XCC0432. EC 1.13.11.11
- 3-hydroxyanthranilate 3,4-dioxygenase: 3-hydroxyanthranilate + O2 <=> (2Z,4Z)-2-amino-3-carboxymuconate 6-semialdehyde [generic compartment 1]. Genes: XCC1555. EC 1.13.11.6
- acireductone dioxygenase (Fe(2+)-requiring): 1,2-dihydroxy-5-(methylsulfanyl)pent-1-en-3-one + O2 <=> 2 H(+) + 4-methylsulfanyl-2-oxobutanoate + formate [generic compartment 1]. Genes: XCC1819. EC 1.13.11.54
